Organism: Vreelandella subglaciescola. Proteins placed by automatic annotation (unreviewed entries).

Sub-pathway: 1-deoxy-D-xylulose 5-phosphate from D-glyceraldehyde 3-phosphate and pyruvate
Step 1 of 1: 1-deoxy-D-xylulose-5-phosphate synthase (EC 2.2.1.7). Genes: dxs (SAMN05878437_1769, A0A1M7GWI1)
  D-glyceraldehyde 3-phosphate + pyruvate + H(+) = 1-deoxy-D-xylulose 5-phosphate + CO2 [RHEA:12605]

Pathway: 1-deoxy-D-xylulose 5-phosphate biosynthesis (metabolic intermediate biosynthesis) in Vreelandella subglaciescola.
